Pyrimidine degradation in Asticcacaulis excentricus CB 48 CS 48

Genome GCF_000175215.2 (Alphaproteobacteria); 6 of 7 orthologous groups present.

- SsuD, Pyrimidine monooxygenase RutA (COG2141; EC 1.14.99.46): ASTEX_RS15660 (WP_013480610.1, 330 aa)
  (1) uracil + FMNH2 + NADH + O2 = (Z)-3-ureidoacrylate + FMN + NAD(+) + H2O + H(+). (2) thymine + FMNH2 + NADH + O2 = (Z)-2-methylureidoacrylate + FMN + NAD(+) + H2O + H(+)
- PncA, Ureidoacrylate amidohydrolase (COG1335; EC 3.5.1.110): ASTEX_RS02735 (WP_013478075.1, 228 aa), ASTEX_RS19210 (WP_049781605.1, 167 aa)
  (1) (Z)-3-ureidoacrylate + H2O + H(+) = (Z)-3-aminoacrylate + NH4(+) + CO2. (2) (Z)-2-methylureidoacrylate + H2O + H(+) = (Z)-2-methylaminoacrylate + NH4(+) + CO2
- RidA, Enamine deaminase RidA (COG0251; EC 3.5.99.10): ASTEX_RS00965 (WP_013477732.1, 123 aa), ASTEX_RS14380 (WP_013480355.1, 127 aa), ASTEX_RS15605 (WP_013480599.1, 155 aa), ASTEX_RS15770 (WP_013480631.1, 139 aa)
  (1) 2-iminobutanoate + H2O = 2-oxobutanoate + NH4(+). (2) 2-iminopropanoate + H2O = pyruvate + NH4(+)
- NfnB, Malonic semialdehyde reductase (COG0778; EC 1.1.1.298): ASTEX_RS09120 (WP_013479329.1, 210 aa)
  3-hydroxypropanoate + NADP(+) = 3-oxopropanoate + NADPH + H(+)
- YdfG, 3-hydroxy acid dehydrogenase (COG4221; 1.1.1.298;EC 1.1.1.381): ASTEX_RS08540 (WP_013479214.1, 286 aa), ASTEX_RS18195 (WP_013481100.1, 269 aa), ASTEX_RS18285 (WP_013481119.1, 248 aa)
  3-hydroxypropanoate + NADP(+) = 3-oxopropanoate + NADPH + H(+); L-allo-threonine + NADP(+) = aminoacetone + CO2 + NADPH
- RutF, NADH-flavin reductase (COG1853; EC 1.5.1.42): ASTEX_RS14665 (WP_013480412.1, 169 aa)
  FMNH2 + NAD(+) = FMN + NADH + 2 H(+)
Not found in this genome: UraA (COG2233)
